RHPN1
Organism: Homo sapiens
Evidence: text mining, prediction, high-throughput screens or automatic expansion of pathway diagrams; not curated as such by hand
Identifier: Q8TCX5
Protein name: Rhophilin-1

Text-mined or predicted regulation:
- Transcription factors without a cited paper, each regulates transcription of RHPN1: BHLHE40, CTCFL, KDM5B, MAF, MAZ, MBD1, MBD3, MNT, NFYA, SREBF2, ZBTB7A, ZHX1 [ReMap, DoRothEA confidence D]; CTCF, E2F4, EGR1, ESR1, ETS1, FOXA1, HNF4A, TFAP2C, ZNF263 [PAZAR, DoRothEA confidence D]; FOS, PBX3 [ENCODE-proximal]; IRF3 [ARACNe-GTEx, ReMap, DoRothEA confidence C]